Organism: Sphingobacterium deserti. Proteins placed by automatic annotation (unreviewed entries).

Sub-pathway: N(2)-acetyl-L-ornithine from L-glutamate
Step 2 of 4: acetylglutamate kinase (EC 2.7.2.8). Genes: argB (DI53_2226, A0A0B8T0G1)
  N-acetyl-L-glutamate + ATP = N-acetyl-L-glutamyl 5-phosphate + ADP [RHEA:14629]
Step 3 of 4: N-acetyl-gamma-glutamyl-phosphate reductase (EC 1.2.1.38). Genes: argC (DI53_2261, A0A0B8T0H3)
  N-acetyl-L-glutamate 5-semialdehyde + phosphate + NADP(+) = N-acetyl-L-glutamyl 5-phosphate + NADPH + H(+) [RHEA:21588]

Sub-pathway: carbamoyl phosphate from bicarbonate
Step 1 of 1: carbamoyl-phosphate synthase (glutamine-hydrolyzing) (EC 6.3.5.5). Genes: carA (DI53_0488, A0A0B8TBU0)
  hydrogencarbonate + L-glutamine + 2 ATP + H2O = carbamoyl phosphate + L-glutamate + 2 ADP + phosphate + 2 H(+) [RHEA:18633]
  L-glutamine + H2O = L-glutamate + NH4(+) [RHEA:15889]

Sub-pathway: L-arginine from L-ornithine and carbamoyl phosphate
Step 3 of 3: argininosuccinate lyase (EC 4.3.2.1). Genes: argH (DI53_2273, A0A0B8T707)
  2-(N(omega)-L-arginino)succinate = fumarate + L-arginine [RHEA:24020]

Not placed at a step:
Member: N-succinylornithine carbamoyltransferase (EC 2.1.3.11). Genes: argF' (DI53_2225, A0A0B8T0Q9)
  N(2)-succinyl-L-ornithine + carbamoyl phosphate = N(2)-succinyl-L-citrulline + phosphate + H(+) [RHEA:25884]
Other members. Genes: DI53_2259 (A0A0B8T845)

Pathway: L-arginine biosynthesis (amino-acid biosynthesis) in Sphingobacterium deserti.
